5-phospho-alpha-D-ribose 1-diphosphate biosynthesis in Clostridium manihotivorum

Class: Metabolic intermediate biosynthesis. Proteins placed by automatic annotation (unreviewed entries).

Sub-pathway: 5-phospho-alpha-D-ribose 1-diphosphate from D-ribose 5-phosphate (route I)
Step 1 of 1: ribose-phosphate diphosphokinase (EC 2.7.6.1). Genes: prs (C1I91_03050, A0A410DNU6)
  D-ribose 5-phosphate + ATP = 5-phospho-alpha-D-ribose 1-diphosphate + AMP + H(+) [RHEA:15609]

Not placed at a step:
Member: phosphopentomutase (EC 5.4.2.7). Genes: deoB (C1I91_02975, A0A410DNR1)
  2-deoxy-alpha-D-ribose 1-phosphate = 2-deoxy-D-ribose 5-phosphate [RHEA:27658]
  alpha-D-ribose 1-phosphate = D-ribose 5-phosphate [RHEA:18793]
